Organism: Pseudidiomarina sediminum. Proteins placed by automatic annotation (unreviewed entries).

Sub-pathway: L-valine from pyruvate
Step 1 of 4: acetolactate synthase (EC 2.2.1.6). Genes: CWI80_06290 (A0A432ZAG7)
  2 pyruvate + H(+) = (2S)-2-acetolactate + CO2 [RHEA:25249]
Step 2 of 4: ketol-acid reductoisomerase (NADP(+)) (EC 1.1.1.86); ketol-acid reductoisomerase [NAD(P)(+)] (EC 1.1.1.383). Genes: ilvC (CWI80_06295, A0A432ZAF7)
  (2R)-2,3-dihydroxy-3-methylbutanoate + NADP(+) = (2S)-2-acetolactate + NADPH + H(+) [RHEA:22068]
  (2R,3R)-2,3-dihydroxy-3-methylpentanoate + NADP(+) = (S)-2-ethyl-2-hydroxy-3-oxobutanoate + NADPH + H(+) [RHEA:13493]
Step 3 of 4: dihydroxy-acid dehydratase (EC 4.2.1.9). Genes: ilvD (CWI80_06275, A0A432ZC56)
  (2R,3R)-2,3-dihydroxy-3-methylpentanoate = (S)-3-methyl-2-oxopentanoate + H2O [RHEA:27694]
  (2R)-2,3-dihydroxy-3-methylbutanoate = 3-methyl-2-oxobutanoate + H2O [RHEA:24809]
Step 4 of 4: branched-chain-amino-acid transaminase (EC 2.6.1.42). Genes: ilvE (CWI80_06280, A0A432ZAF1)
  L-isoleucine + 2-oxoglutarate = (S)-3-methyl-2-oxopentanoate + L-glutamate [RHEA:24801]
  L-leucine + 2-oxoglutarate = 4-methyl-2-oxopentanoate + L-glutamate [RHEA:18321]
  L-valine + 2-oxoglutarate = 3-methyl-2-oxobutanoate + L-glutamate [RHEA:24813]

Pathway: L-valine biosynthesis (amino-acid biosynthesis) in Pseudidiomarina sediminum.
